Organism: Linderina pennispora. Proteins placed by automatic annotation (unreviewed entries).

Sub-pathway: nicotinamide D-ribonucleotide from 5-phospho-alpha-D-ribose 1-diphosphate and nicotinamide
Step 1 of 1: nicotinamide phosphoribosyltransferase (EC 2.4.2.12). Genes: DL89DRAFT_292471 (A0A1Y1WBH8)
  beta-nicotinamide D-ribonucleotide + diphosphate = 5-phospho-alpha-D-ribose 1-diphosphate + nicotinamide + H(+) [RHEA:16149]

Sub-pathway: nicotinate D-ribonucleotide from nicotinate
Step 1 of 1: nicotinate phosphoribosyltransferase (EC 6.3.4.21). Genes: DL89DRAFT_265742 (A0A1Y1WF31)
  5-phospho-alpha-D-ribose 1-diphosphate + nicotinate + ATP + H2O = nicotinate beta-D-ribonucleotide + ADP + phosphate + diphosphate [RHEA:36163]

Sub-pathway: quinolinate from L-kynurenine
Step 1 of 3: kynurenine 3-monooxygenase (EC 1.14.13.9). Genes: BNA4 (DL89DRAFT_277802, A0A1Y1WDD7)
  L-kynurenine + NADPH + O2 + H(+) = 3-hydroxy-L-kynurenine + NADP(+) + H2O [RHEA:20545]
Step 2 of 3: kynureninase (EC 3.7.1.3). Genes: BNA5 (DL89DRAFT_274093, A0A1Y1WI88)
  L-kynurenine + H2O = anthranilate + L-alanine + H(+) [RHEA:16813]
  3-hydroxy-L-kynurenine + H2O = 3-hydroxyanthranilate + L-alanine + H(+) [RHEA:25143]
Step 3 of 3: 3-hydroxyanthranilate 3,4-dioxygenase (EC 1.13.11.6). Genes: BNA1 (DL89DRAFT_164229, A0A1Y1W8I5)
  3-hydroxyanthranilate + O2 = (2Z,4Z)-2-amino-3-carboxymuconate 6-semialdehyde [RHEA:17953]

Sub-pathway: nicotinate D-ribonucleotide from quinolinate
Step 1 of 1: nicotinate-nucleotide diphosphorylase (carboxylating) (EC 2.4.2.19). Genes: DL89DRAFT_266127 (A0A1Y1WCK1)
  nicotinate beta-D-ribonucleotide + CO2 + diphosphate = quinolinate + 5-phospho-alpha-D-ribose 1-diphosphate + 2 H(+) [RHEA:12733]

Sub-pathway: deamido-NAD(+) from nicotinate D-ribonucleotide
Step 1 of 1: nicotinate-nucleotide adenylyltransferase (EC 2.7.7.18); nicotinamide-nucleotide adenylyltransferase (EC 2.7.7.1). Genes: DL89DRAFT_266345 (A0A1Y1WDB6)
  nicotinate beta-D-ribonucleotide + ATP + H(+) = deamido-NAD(+) + diphosphate [RHEA:22860]
  beta-nicotinamide D-ribonucleotide + ATP + H(+) = diphosphate + NAD(+) [RHEA:21360]

Sub-pathway: NAD(+) from deamido-NAD(+) (L-Gln route)
Step 1 of 1: NAD(+) synthase (glutamine-hydrolyzing) (EC 6.3.5.1). Genes: DL89DRAFT_324675 (A0A1Y1VZM5)
  deamido-NAD(+) + L-glutamine + ATP + H2O = L-glutamate + AMP + diphosphate + NAD(+) + H(+) [RHEA:24384]

Pathway: NAD(+) biosynthesis (cofactor biosynthesis) in Linderina pennispora.
